Organism: Otolemur garnettii. Proteins placed by automatic annotation (unreviewed entries).

Sub-pathway: isopentenyl diphosphate from (R)-mevalonate
Step 1 of 3: mevalonate kinase (EC 2.7.1.36). Genes: MVK (H0XCR7)
  (R)-mevalonate + ATP = (R)-5-phosphomevalonate + ADP + H(+) [RHEA:17065]
Step 2 of 3: phosphomevalonate kinase (EC 2.7.4.2). Genes: PMVK (H0WSE7)
  (R)-5-phosphomevalonate + ATP = (R)-5-diphosphomevalonate + ADP [RHEA:16341]

Pathway: isopentenyl diphosphate biosynthesis via mevalonate pathway (isoprenoid biosynthesis) in Otolemur garnettii.
